Folate biosynthesis - Rhincodon typus (whale shark)
KEGG pathway rtp00790
Organism: Rhincodon typus (whale shark) (Eukaryotes > Animals > other Vertebrates > Cartilaginous fishes)
Derived from the reference map by orthology, which does not show that the pathway is active here.
Class: Metabolism > Metabolism of cofactors and vitamins

Tetrahydrobiopterin biosynthesis, GTP => BH4 (module M00842, complete in this genome):
1) GTP => Formamidopyrimidine nucleoside triphosphate. GTP + H2O <=> Formamidopyrimidine nucleoside triphosphate (R00428, EC 3.5.4.16). Catalysed by GTP cyclohydrolase IA: gch2 (109910811).
2) Formamidopyrimidine nucleoside triphosphate => 2,5-Diaminopyrimidine nucleoside triphosphate. Formamidopyrimidine nucleoside triphosphate + H2O <=> 2,5-Diaminopyrimidine nucleoside triphosphate + Formate (R05046, EC 3.5.4.16). Catalysed by GTP cyclohydrolase IA: gch2.
3) 2,5-Diaminopyrimidine nucleoside triphosphate <=> 2,5-Diamino-6-(5'-triphosphoryl-3',4'-trihydroxy-2'-oxopentyl)-amino-4-oxopyrimidine (R05048, EC 3.5.4.16). Catalysed by GTP cyclohydrolase IA: gch2.
4) 2,5-Diamino-6-(5'-triphosphoryl-3',4'-trihydroxy-2'-oxopentyl)-amino-4-oxopyrimidine => 7,8-Dihydroneopterin 3'-triphosphate. 7,8-Dihydroneopterin 3'-triphosphate + H2O <=> 2,5-Diamino-6-(5'-triphosphoryl-3',4'-trihydroxy-2'-oxopentyl)-amino-4-oxopyrimidine (R04639, EC 3.5.4.16). Catalysed by GTP cyclohydrolase IA: gch2.
5) 7,8-Dihydroneopterin 3'-triphosphate => 6-Pyruvoyltetrahydropterin. 7,8-Dihydroneopterin 3'-triphosphate <=> 6-Pyruvoyltetrahydropterin + Triphosphate (R04286, EC 4.2.3.12). Catalysed by 6-pyruvoyltetrahydropterin/6-carboxytetrahydropterin synthase: 109912892, pts (125485856).
6) 6-Pyruvoyltetrahydropterin => Tetrahydrobiopterin. Tetrahydrobiopterin + 2 NADP+ <=> 6-Pyruvoyltetrahydropterin + 2 NADPH + 2 H+ (R08208, EC 1.1.1.153). Catalysed by sepiapterin reductase: 109923921.

Molybdenum cofactor biosynthesis, GTP => molybdenum cofactor (module M00880, complete in this genome):
1) GTP => (8S)-3',8-Cyclo-7,8-dihydroguanosine 5'-triphosphate. GTP + S-Adenosyl-L-methionine + Reduced acceptor <=> (8S)-3',8-Cyclo-7,8-dihydroguanosine 5'-triphosphate + 5'-Deoxyadenosine + L-Methionine + Acceptor (R09394, EC 4.1.99.22). Catalysed by GTP 3',8-cyclase / cyclic pyranopterin monophosphate synthase: mocs1 (109913168).
2) (8S)-3',8-Cyclo-7,8-dihydroguanosine 5'-triphosphate => Precursor Z. (8S)-3',8-Cyclo-7,8-dihydroguanosine 5'-triphosphate + H2O <=> Precursor Z + Diphosphate (R11372, EC 4.6.1.17). Catalysed by GTP 3',8-cyclase / cyclic pyranopterin monophosphate synthase: mocs1.
3) Precursor Z => Molybdopterin. Precursor Z + 2 Thiocarboxy-[sulfur-carrier protein] <=> Molybdopterin + 2 Sulfur-carrier protein (R09395, EC 2.8.1.12). Catalysed by molybdopterin synthase catalytic subunit: 109916083.
4) Molybdopterin => Adenylated molybdopterin. ATP + Molybdopterin <=> Diphosphate + Adenylated molybdopterin (R09726, EC 2.7.7.75). Catalysed by gephyrin: gphnb (109933551).
5) Adenylated molybdopterin => Molybdoenzyme molybdenum cofactor. Adenylated molybdopterin + Molybdate <=> Molybdoenzyme molybdenum cofactor + AMP + H2O (R09735, EC 2.10.1.1). Catalysed by gephyrin: gphnb.

Tetrahydrofolate biosynthesis, GTP => THF (module M00126, partly present):
1) GTP => Formamidopyrimidine nucleoside triphosphate. Reaction R00428 (gch2), as in step 1 of module M00842.
2) Formamidopyrimidine nucleoside triphosphate => 2,5-Diaminopyrimidine nucleoside triphosphate. Reaction R05046 (gch2), as in step 2 of module M00842.
3) 2,5-Diaminopyrimidine nucleoside triphosphate => 2,5-Diamino-6-(5'-triphosphoryl-3',4'-trihydroxy-2'-oxopentyl)-amino-4-oxopyrimidine. Reaction R05048 (gch2), as in step 3 of module M00842.
4) 2,5-Diamino-6-(5'-triphosphoryl-3',4'-trihydroxy-2'-oxopentyl)-amino-4-oxopyrimidine => 7,8-Dihydroneopterin 3'-triphosphate. Reaction R04639 (gch2), as in step 4 of module M00842.
5) 7,8-Dihydroneopterin 3'-triphosphate => Dihydroneopterin phosphate. Reaction R04638. No gene is listed for this step.
6) Dihydroneopterin phosphate => 7,8-Dihydroneopterin. Reaction R04621. No gene is listed for this step.
* Alternative to steps 5-6: 7,8-Dihydroneopterin 3'-triphosphate => 7,8-Dihydroneopterin. 7,8-Dihydroneopterin 3'-triphosphate + 3 H2O <=> 7,8-Dihydroneopterin + 3 Orthophosphate (R04620, EC 3.1.3.1). Catalysed by alkaline phosphatase: 109927545, 109937151.
7) 7,8-Dihydroneopterin => 6-(Hydroxymethyl)-7,8-dihydropterin. Reaction R03504. No gene is listed for this step.
8) 6-(Hydroxymethyl)-7,8-dihydropterin => 6-Hydroxymethyl-7,8-dihydropterin diphosphate. Reaction R03503. No gene is listed for this step.
9) From the product of step 7: 6-(Hydroxymethyl)-7,8-dihydropterin => Dihydropteroate. Reaction R03066. No gene is listed for this step.
10) From the product of step 8: 6-Hydroxymethyl-7,8-dihydropterin diphosphate => Dihydropteroate. Reaction R03067. No gene is listed for this step.
11) Dihydropteroate => Dihydrofolate. ATP + Dihydropteroate + L-Glutamate <=> ADP + Orthophosphate + Dihydrofolate (R02237, EC 6.3.2.17). Catalysed by folylpolyglutamate synthase: fpgs (109936101).
12) Dihydrofolate <=> Tetrahydrofolate. Tetrahydrofolate + NAD+ <=> Dihydrofolate + NADH + H+ (R00936, EC 1.5.1.3). Catalysed by dihydrofolate reductase: dhfr (109910731), zgc:153031 (109920972). Alternatively: Tetrahydrofolate + NADP+ <=> Dihydrofolate + NADPH + H+ (R00939, EC 1.5.1.3). Catalysed by dihydrofolate reductase: dhfr, zgc:153031.

Further reactions:
* 7,8-Dihydroneopterin 3'-triphosphate => 6-Carboxy-5,6,7,8-tetrahydropterin. 7,8-Dihydroneopterin 3'-triphosphate + H2O <=> 6-Carboxy-5,6,7,8-tetrahydropterin + Acetaldehyde + Triphosphate (R09959, EC 4.1.2.50). Catalysed by 6-pyruvoyltetrahydropterin/6-carboxytetrahydropterin synthase: 109912892, pts.
* Dihydrofolate <=> Folate. Dihydrofolate + NAD+ <=> Folate + NADH + H+ (R02235, EC 1.5.1.3). Catalysed by dihydrofolate reductase: dhfr, zgc:153031.
* Folate => Tetrahydrofolate. Tetrahydrofolate + 2 NAD+ <=> Folate + 2 NADH + 2 H+ (R00937, EC 1.5.1.3). Catalysed by dihydrofolate reductase: dhfr, zgc:153031.
* Tetrahydrofolate <=> THF-L-glutamate. ATP + Tetrahydrofolate + L-Glutamate <=> ADP + Orthophosphate + THF-L-glutamate (R00942, EC 6.3.2.17). Catalysed by folylpolyglutamate synthase: fpgs.
* Folate => Tetrahydrofolate. Tetrahydrofolate + 2 NADP+ <=> Folate + 2 NADPH + 2 H+ (R00940, EC 1.5.1.3). Catalysed by dihydrofolate reductase: dhfr, zgc:153031.
* Dihydrofolate <=> Folate. Dihydrofolate + NADP+ <=> Folate + NADPH + H+ (R02236, EC 1.5.1.3). Catalysed by dihydrofolate reductase: dhfr, zgc:153031.
* 6-Pyruvoyltetrahydropterin => 6-Lactoyl-5,6,7,8-tetrahydropterin. 6-Lactoyl-5,6,7,8-tetrahydropterin + NADP+ <=> 6-Pyruvoyltetrahydropterin + NADPH + H+ (R04285, EC 1.1.1.184, 1.1.1.21). Catalysed by aldehyde reductase: 109937165; carbonyl reductase 1: cbr1 (109933230).
* 6-Lactoyl-5,6,7,8-tetrahydropterin => Tetrahydrobiopterin. Tetrahydrobiopterin + NADP+ <=> 6-Lactoyl-5,6,7,8-tetrahydropterin + NADPH + H+ (R01813, EC 1.1.1.153). Catalysed by sepiapterin reductase: 109923921.
* Tetrahydrobiopterin => 4a-Hydroxytetrahydrobiopterin. L-Phenylalanine + Tetrahydrobiopterin + Oxygen <=> L-Tyrosine + 4a-Hydroxytetrahydrobiopterin (R07211, EC 1.14.16.1). Catalysed by phenylalanine-4-hydroxylase: pah (109914148).
* 4a-Hydroxytetrahydrobiopterin => Dihydrobiopterin. 4a-Hydroxytetrahydrobiopterin <=> Dihydrobiopterin + H2O (R04734, EC 4.2.1.96). Catalysed by 4a-hydroxytetrahydrobiopterin dehydratase: 109912335, 109930250.
* Dihydrobiopterin <=> Tetrahydrobiopterin. Dihydrobiopterin + NADH + H+ <=> Tetrahydrobiopterin + NAD+ (R01793, EC 1.5.1.34). Catalysed by dihydropteridine reductase: 109938112.
* Tetrahydrobiopterin => 4a-Hydroxytetrahydrobiopterin. L-Tyrosine + Tetrahydrobiopterin + Oxygen <=> 3,4-Dihydroxy-L-phenylalanine + 4a-Hydroxytetrahydrobiopterin (R07212, EC 1.14.16.2). Catalysed by tyrosine 3-monooxygenase: th (109914089), th2 (109914147).
* Tetrahydrobiopterin => 4a-Hydroxytetrahydrobiopterin. L-Tryptophan + Tetrahydrobiopterin + Oxygen <=> 5-Hydroxy-L-tryptophan + 4a-Hydroxytetrahydrobiopterin (R07213, EC 1.14.16.4). Catalysed by tryptophan 5-monooxygenase: 109927655, tph1a (109935866).
* Dihydrobiopterin <=> Tetrahydrobiopterin. Dihydrobiopterin + NADPH + H+ <=> Tetrahydrobiopterin + NADP+ (R01794, EC 1.5.1.34). Catalysed by dihydropteridine reductase: 109938112.
* 7,8-Dihydrobiopterin => Tetrahydrobiopterin. Tetrahydrobiopterin + NADP+ <=> 7,8-Dihydrobiopterin + NADPH + H+ (R11765, EC 1.5.1.3). Catalysed by dihydrofolate reductase: dhfr, zgc:153031.
* Sepiapterin => 7,8-Dihydrobiopterin. 7,8-Dihydrobiopterin + NADP+ <=> Sepiapterin + NADPH + H+ (R02975, EC 1.1.1.153, 1.1.1.184). Catalysed by sepiapterin reductase: 109923921; carbonyl reductase 1: cbr1.
* 6-Pyruvoyltetrahydropterin => 6-(1'-Hydroxy-2'-oxopropyl)-tetrahydropterin. 6-(1'-Hydroxy-2'-oxopropyl)-tetrahydropterin + NADP+ <=> 6-Pyruvoyltetrahydropterin + NADPH + H+ (R11763, EC 1.1.1.153). Catalysed by sepiapterin reductase: 109923921.
* 6-(1'-Hydroxy-2'-oxopropyl)-tetrahydropterin => Tetrahydrobiopterin. Tetrahydrobiopterin + NADP+ <=> 6-(1'-Hydroxy-2'-oxopropyl)-tetrahydropterin + NADPH + H+ (R11764, EC 1.1.1.21). Catalysed by aldehyde reductase: 109937165.
* THF-polyglutamate <=> THF-polyglutamate. ATP + THF-polyglutamate(n) + L-Glutamate <=> ADP + Orthophosphate + THF-polyglutamate(n+1) (R04241, EC 6.3.2.17). Catalysed by folylpolyglutamate synthase: fpgs.
* THF-polyglutamate => Tetrahydrofolate. THF-polyglutamate + (n-1) H2O <=> Tetrahydrofolate + (n-1) L-Glutamate (R04242, EC 3.4.19.9). Catalysed by gamma-glutamyl hydrolase: 109919274, gghl (109938117).

Modules complete in this genome:
* Tetrahydrobiopterin biosynthesis, GTP => BH4 (M00842)
* Molybdenum cofactor biosynthesis, GTP => molybdenum cofactor (M00880)
